Protein homeostasis > protein quality control > ribosome-associated chaperone activities > NAC chaperone heterodimer
Cardamine hirsuta, MapMan bin assignment (PLAZA 5.0)

Identifier: 19.1.2.1
Parent bin: Protein homeostasis > protein quality control > ribosome-associated chaperone activities
Child terms with annotated genes: Protein homeostasis > protein quality control > ribosome-associated chaperone activities > NAC chaperone heterodimer > subunit alpha (6); Protein homeostasis > protein quality control > ribosome-associated chaperone activities > NAC chaperone heterodimer > subunit beta (2)

Protein homeostasis > protein quality control > ribosome-associated chaperone activities > NAC chaperone heterodimer > subunit alpha (6):
- CARHR199580
- CARHR158430
- CARHR086920
- CARHR256160
- CARHR032370
- CARHR032360

Protein homeostasis > protein quality control > ribosome-associated chaperone activities > NAC chaperone heterodimer > subunit beta (2):
- CARHR018490
- CARHR066240
